Organism: Paenibacillus naphthalenovorans. Proteins placed by automatic annotation (unreviewed entries).

Sub-pathway: heme O from protoheme
Step 1 of 1: heme o synthase (EC 2.5.1.141). Genes: ctaB (IJ22_02750, A0A0U2U2X1), ctaB (IJ22_14440, A0A0U2UF37)
  heme b + (2E,6E)-farnesyl diphosphate + H2O = Fe(II)-heme o + diphosphate [RHEA:28070]

Pathway: heme O biosynthesis (porphyrin-containing compound metabolism) in Paenibacillus naphthalenovorans.
